Methane metabolism - Akkermansia massiliensis
KEGG pathway amak00680
Organism: Akkermansia massiliensis (Prokaryotes > Bacteria > Verrucomicrobiota > Akkermansia)
Genes are placed on KEGG's reference pathway by orthology. The organism may not use every step.
Class: Metabolism > Energy metabolism

Methane is metabolized principally by methanotrophs and methanogens in the global carbon cycle. Methanotrophs consume methane as the only source of carbon, while methanogens produce methane as a metabolic byproduct. Methylotrophs, which are microorganisms that can obtain energy for growth by oxidizing one-carbon compounds, such as methanol and methane, are situated between methanotrophs and methanogens. Methanogens can obtain energy for growth by converting a limited number of substrates to methane under anaerobic conditions. Three types of methanogenic pathways are known: CO2 to methane, methanol to methane, and acetate to methane. Methanogens use 2-mercaptoethanesulfonate (CoM; coenzyme M) as the terminal methyl carrier in methanogenesis and have four enzymes for CoM biosynthesis. Coenzyme B-Coenzyme M heterodisulfide reductase (Hdr), requiring for the final reaction steps of methanogenic pathway, is divided into two types: cytoplasmic HdrABC in most methanogens and membrane-bound HdrED in Methanosarcina species. In methanotrophs and methyltrophs methane is oxidized to form formaldehyde, which is at the diverging point for further oxidation to CO2 for energy source and assimilation for biosynthesis. There are three pathways that convert formaldehyde to C2 or C3 compounds: serine pathway, ribulose monophosphate pathway, and xylulose monophosphate pathway. The first two pathways are found in prokaryotes and the third is found in yeast. As a special case of methylotrophs, various amines can be used as carbon sources in trimethylamine metabolism.

## Formaldehyde assimilation, ribulose monophosphate pathway (module M00345, partly present)
1. D-Ribulose 5-phosphate + Formaldehyde => D-arabino-Hex-3-ulose 6-phosphate. Reaction R05338. No gene is listed for this step.
2. D-arabino-Hex-3-ulose 6-phosphate => D-Fructose 6-phosphate. Reaction R05339. No gene is listed for this step.
3. D-Fructose 6-phosphate => D-Fructose 1,6-bisphosphate. ATP + D-Fructose 6-phosphate <=> ADP + D-Fructose 1,6-bisphosphate (R00756, EC 2.7.1.11). Catalysed by 6-phosphofructokinase 1: J5W79_01375; ATP-dependent phosphofructokinase / diphosphate-dependent phosphofructokinase: J5W79_08570, J5W79_09760.
4. D-Fructose 1,6-bisphosphate <=> D-Glyceraldehyde 3-phosphate. D-Fructose 1,6-bisphosphate <=> Glycerone phosphate + D-Glyceraldehyde 3-phosphate (R01068, EC 4.1.2.13). Catalysed by fructose-bisphosphate aldolase, class II: fbaA (J5W79_06475).

## Further reactions
* Glycine => L-Serine. 5,10-Methylenetetrahydrofolate + Glycine + H2O <=> Tetrahydrofolate + L-Serine (R00945, EC 2.1.2.1). Catalysed by glycine hydroxymethyltransferase: rpiB (J5W79_09545).
* 2-Phospho-D-glycerate <=> Phosphoenolpyruvate. 2-Phospho-D-glycerate <=> Phosphoenolpyruvate + H2O (R00658, EC 4.2.1.11). Catalysed by enolase 1/2/3: eno (J5W79_03970), eno (J5W79_05715).
* Oxaloacetate => (S)-Malate. (S)-Malate + NAD+ <=> Oxaloacetate + NADH + H+ (R00342, EC 1.1.1.37). Catalysed by malate dehydrogenase: J5W79_08155.
* Acetyl phosphate <=> Acetyl-CoA. Acetyl-CoA + Orthophosphate <=> CoA + Acetyl phosphate (R00230, EC 2.3.1.8). Catalysed by phosphate acetyltransferase: J5W79_08090.
* (2R)-3-Sulfolactate => 3-Sulfopyruvate. (2R)-3-Sulfolactate + NAD+ <=> 3-Sulfopyruvate + NADH + H+ (R07136, EC 1.1.1.37). Catalysed by malate dehydrogenase: J5W79_08155.
* 3-Phospho-D-glycerate => 3-Phosphonooxypyruvate. 3-Phospho-D-glycerate + NAD+ <=> 3-Phosphonooxypyruvate + NADH + H+ (R01513, EC 1.1.1.95). Catalysed by D-3-phosphoglycerate dehydrogenase / 2-oxoglutarate reductase: J5W79_06585.
* L-Serine => 5,10-Methylenetetrahydromethanopterin. L-Serine + 5,6,7,8-Tetrahydromethanopterin <=> 5,10-Methylenetetrahydromethanopterin + Glycine + H2O (R09099, EC 2.1.2.1). Catalysed by glycine hydroxymethyltransferase: rpiB.
* 2-Phospho-D-glycerate <=> 3-Phospho-D-glycerate (R01518, EC 5.4.2.11, 5.4.2.12). Catalysed by 2,3-bisphosphoglycerate-dependent phosphoglycerate mutase: gpmA (J5W79_06190); 2,3-bisphosphoglycerate-independent phosphoglycerate mutase: J5W79_01975.
